Nitrogen metabolism in Faecalicatena fissicatena KCTC 15010
Subsystem of EMBL GEMs Faecalicatena fissicatena KCTC 15010, a genome-scale metabolic model of Faecalicatena fissicatena KCTC 15010. It holds 3 reactions and 4 genes.
The model file names no subsystems; reactions are grouped by the subsystem or pathway that their identifiers have in BiGG, VMH, KEGG or MetaCyc, so a group may be only a fragment of its pathway.

1. Carbamate kinase, EC 2.7.2.2
   ATP + CO2 + Ammonium <=> ADP + Carbamoyl phosphate + 2 H+  (cytosol)
   Genes: WP_009002469.1

2. Nitric oxide reductase (rubredoxin)
   2 H+ + 2 Nitric oxide + 2 Rubredoxin reduced => H2O + Nitrous oxide + 2 Rubredoxin oxidized  (cytosol)
   Genes: (WP_009004553.1 and WP_009005583.1) or (WP_009005583.1 and WP_084727828.1)

3. Nitrite Reductase (Ubiquinole-8, periplasm)
   3 Ubiquinol-8 [cytosol] + 2 H+ [periplasm] + Nitrite [periplasm] => 3 Ubiquinone-8 [cytosol] + 2 H2O [periplasm] + Ammonium [periplasm]